Organism: Rattus norvegicus (translated from human by orthology)
Evidence: text mining, prediction, high-throughput screens or automatic expansion of pathway diagrams; not curated as such by hand

Text-mined or predicted regulation:
Prkcb (Protein kinase C beta type) acts on [this gene product] [NetworKIN; PMID 17570479]
Sp3 induces transcription of [this gene product] [ExTRI; PMID 11245974, 20096088, 21958735]
[this gene product] induces transcription of [this gene product] [ExTRI, ReMap, DoRothEA confidence D; PMID 10501656, 24219545, 7607696]
Maz induces transcription of [this gene product] [ExTRI; PMID 11245974]
Transcription factors without a cited paper, each regulates transcription of [this gene product]: A0A8I5ZMQ8, Egr1, Ets1, Fos, Foxa1, Gata3, Spi1, Tfap2c [PAZAR, DoRothEA confidence D]; A0A8I5ZRK7, Nfyb [ReMap, DoRothEA confidence D]

Target: Sp4
Identifier: A0A8I6B4P2